# Amino acid metabolism > biosynthesis > aspartate family > asparagine > glutamine-dependent asparagine synthetase

Organism: Calamus simplicifolius
Source: MapMan bin assignment (PLAZA 5.0)

Genes assigned to this bin (4):
CALSI_Maker00019554 CALSI_Maker00019723 CALSI_Maker00035708 CALSI_Maker00047703

Identifier: 4.1.2.1.1
Parent bin: Amino acid metabolism > biosynthesis > aspartate family > asparagine
